L-arginine biosynthesis in Caballeronia humi

Class: Amino-acid biosynthesis. Proteins placed by automatic annotation (unreviewed entries).

Sub-pathway: N(2)-acetyl-L-ornithine from L-glutamate
Step 1 of 4: amino-acid N-acetyltransferase (EC 2.3.1.1). Genes: argA (AWB65_02690, A0A158GYX6)
  L-glutamate + acetyl-CoA = N-acetyl-L-glutamate + CoA + H(+) [RHEA:24292]
Step 1 of 4: amino-acid N-acetyltransferase (EC 2.3.1.1); glutamate N-acetyltransferase (EC 2.3.1.35). Genes: argJ (AWB65_03127, A0A158H9Y4)
  L-glutamate + acetyl-CoA = N-acetyl-L-glutamate + CoA + H(+) [RHEA:24292]
  N(2)-acetyl-L-ornithine + L-glutamate = N-acetyl-L-glutamate + L-ornithine [RHEA:15349]
Step 2 of 4: acetylglutamate kinase (EC 2.7.2.8). Genes: argB (AWB65_01917, A0A158GF62)
  N-acetyl-L-glutamate + ATP = N-acetyl-L-glutamyl 5-phosphate + ADP [RHEA:14629]
Step 3 of 4: N-acetyl-gamma-glutamyl-phosphate reductase (EC 1.2.1.38). Genes: argC (AWB65_05158, A0A158IPZ6)
  N-acetyl-L-glutamate 5-semialdehyde + phosphate + NADP(+) = N-acetyl-L-glutamyl 5-phosphate + NADPH + H(+) [RHEA:21588]
Step 4 of 4: acetylornithine transaminase (EC 2.6.1.11). Genes: argD (AWB65_00168, A0A158ESR9), argD (AWB65_03933, A0A158HX45)
  N(2)-acetyl-L-ornithine + 2-oxoglutarate = N-acetyl-L-glutamate 5-semialdehyde + L-glutamate [RHEA:18049]

Sub-pathway: carbamoyl phosphate from bicarbonate
Step 1 of 1: carbamoyl-phosphate synthase (glutamine-hydrolyzing) (EC 6.3.5.5). Genes: carA (AWB65_02530, A0A158GUL8)
  hydrogencarbonate + L-glutamine + 2 ATP + H2O = carbamoyl phosphate + L-glutamate + 2 ADP + phosphate + 2 H(+) [RHEA:18633]
  L-glutamine + H2O = L-glutamate + NH4(+) [RHEA:15889]
Step 1 of 1: carbamoyl-phosphate synthase (glutamine-hydrolyzing) (EC 6.3.5.5); carbamoyl-phosphate synthase (ammonia) (EC 6.3.4.16). Genes: carB (AWB65_02529, A0A158GVW8)
  hydrogencarbonate + L-glutamine + 2 ATP + H2O = carbamoyl phosphate + L-glutamate + 2 ADP + phosphate + 2 H(+) [RHEA:18633]
  hydrogencarbonate + NH4(+) + 2 ATP = carbamoyl phosphate + 2 ADP + phosphate + 2 H(+) [RHEA:18029]

Sub-pathway: L-arginine from L-ornithine and carbamoyl phosphate
Step 1 of 3: ornithine carbamoyltransferase (EC 2.1.3.3). Genes: AWB65_00227 (A0A158EWT0), AWB65_05631 (A0A158IYC5)
  carbamoyl phosphate + L-ornithine = L-citrulline + phosphate + H(+) [RHEA:19513]
Step 2 of 3: argininosuccinate synthase (EC 6.3.4.5). Genes: argG (AWB65_00228, A0A158EUH3)
  L-citrulline + L-aspartate + ATP = 2-(N(omega)-L-arginino)succinate + AMP + diphosphate + H(+) [RHEA:10932]
Step 3 of 3: argininosuccinate lyase (EC 4.3.2.1). Genes: argH (AWB65_00110, A0A158ETX2), argH (AWB65_06132, A0A158J819)
  2-(N(omega)-L-arginino)succinate = fumarate + L-arginine [RHEA:24020]
